# Monobactam biosynthesis - Carya illinoinensis (pecan)
KEGG pathway cill00261
Organism: Carya illinoinensis (pecan) (Eukaryotes > Plants > Eudicots > Walnut family)
Genes are placed on KEGG's reference pathway by orthology. The organism may not use every step.
Class: Metabolism > Biosynthesis of other secondary metabolites

Monobactams are beta-lactam antibiotics containing a monocyclic beta-lactam nucleus, which is structurally different from penicillin and cephalosporin core structures with another fused ring. This diagram shows biosynthesis of nocardicin A, a naturally occurring monobactam, via the pentapeptide formed by condensation of L-4-hydroxyphenylglycine (L-pHPG), L-arginine and L-serine. Other naturally occurring monobactams are also shown but the biosynthetic pathway is not yet fully characterized. Sulfazecin and other 3-aminomonobactamic acid derivatives are derived from serine or threonine, and tabtoxinine-beta-lactam is a phytotoxin. Aztreonam, a synthetic monobactam originally isolated as SQ 26,180 from Chromobacterium violaceum, is the first clinically used monobactam.

## Reactions
* L-Aspartate => 4-Phospho-L-aspartate. ATP + L-Aspartate <=> ADP + 4-Phospho-L-aspartate (R00480, EC 2.7.2.4). Catalysed by aspartate kinase: 122302227, 122308817; bifunctional aspartokinase / homoserine dehydrogenase 1: 122302350, 122307790.
* Sulfate => Adenylyl sulfate. ATP + Sulfate <=> Diphosphate + Adenylyl sulfate (R00529, EC 2.7.7.4). Catalysed by 3'-phosphoadenosine 5'-phosphosulfate synthase: 122278018, 122300751, 122316905, 122274200.
* Pyruvate + L-Aspartate 4-semialdehyde => (2S,4S)-4-Hydroxy-2,3,4,5-tetrahydrodipicolinate. L-Aspartate 4-semialdehyde + Pyruvate <=> (2S,4S)-4-Hydroxy-2,3,4,5-tetrahydrodipicolinate + H2O (R10147, EC 4.3.3.7). Catalysed by 4-hydroxy-tetrahydrodipicolinate synthase: 122301227, 122286652.
* (2S,4S)-4-Hydroxy-2,3,4,5-tetrahydrodipicolinate => 2,3,4,5-Tetrahydrodipicolinate. 2,3,4,5-Tetrahydrodipicolinate + NAD+ + H2O <=> (2S,4S)-4-Hydroxy-2,3,4,5-tetrahydrodipicolinate + NADH + H+ (R04198, EC 1.17.1.8). Catalysed by 4-hydroxy-tetrahydrodipicolinate reductase: 122278827.
* (2S,4S)-4-Hydroxy-2,3,4,5-tetrahydrodipicolinate => 2,3,4,5-Tetrahydrodipicolinate. 2,3,4,5-Tetrahydrodipicolinate + NADP+ + H2O <=> (2S,4S)-4-Hydroxy-2,3,4,5-tetrahydrodipicolinate + NADPH + H+ (R04199, EC 1.17.1.8). Catalysed by 4-hydroxy-tetrahydrodipicolinate reductase: 122278827.

## Other genes on the map
* 122314417: aspartate-semialdehyde dehydrogenase isoform X1 [K00133; EC 1.2.1.11]
